DTTP biosynthesis in Apibacter muscae

Class: Pyrimidine metabolism. Proteins placed by automatic annotation (unreviewed entries).

Member: thymidylate synthase (EC 2.1.1.45). Genes: thyA (ETU09_10145, A0A563D7J0)
  dUMP + (6R)-5,10-methylene-5,6,7,8-tetrahydrofolate = 7,8-dihydrofolate + dTMP [RHEA:12104]
